Hexose metabolism in Eurystomus gularis

Class: Carbohydrate metabolism. Proteins placed by automatic annotation (unreviewed entries).

Member: aldose 1-epimerase (EC 5.1.3.3). Genes: Galm (EURGUL_R09413, A0A7L4CXJ7)
  alpha-D-glucose = beta-D-glucose [RHEA:10264]
  alpha-D-galactose = beta-D-galactose [RHEA:28675]
Member: hexokinase (EC 2.7.1.1); glucokinase (EC 2.7.1.2). Genes: Hk1_1 (EURGUL_R01584, A0A7L4DD03)
  D-glucose + ATP = D-glucose 6-phosphate + ADP + H(+) [RHEA:17825]
  a D-hexose + ATP = a D-hexose 6-phosphate + ADP + H(+) [RHEA:22740]
Member: hexokinase (EC 2.7.1.1); glucokinase (EC 2.7.1.2). Genes: Hk2_0 (EURGUL_R03499, A0A7L4CYE5), Hk1_0 (EURGUL_R01581, A0A7L4DDK2)
  D-glucose + ATP = D-glucose 6-phosphate + ADP + H(+) [RHEA:17825]
  a D-hexose + ATP = a D-hexose 6-phosphate + ADP + H(+) [RHEA:22740]
  D-fructose + ATP = D-fructose 6-phosphate + ADP + H(+) [RHEA:16125]
Member: hexokinase (EC 2.7.1.1); glucokinase (EC 2.7.1.2). Genes: Gck (EURGUL_R00921, A0A7L4D6C4), Hk2_1 (EURGUL_R09296, A0A7L4DW27)
  D-glucose + ATP = D-glucose 6-phosphate + ADP + H(+) [RHEA:17825]
  a D-hexose + ATP = a D-hexose 6-phosphate + ADP + H(+) [RHEA:22740]
  D-fructose + ATP = D-fructose 6-phosphate + ADP + H(+) [RHEA:16125]
  D-mannose + ATP = D-mannose 6-phosphate + ADP + H(+) [RHEA:11028]
